Organism: Novosphingobium chloroacetimidivorans. Proteins placed by automatic annotation (unreviewed entries).

Sub-pathway: D-glyceraldehyde 3-phosphate and beta-D-fructose 6-phosphate from D-ribose 5-phosphate and D-xylulose 5-phosphate (non-oxidative stage)
Step 2 of 3: transaldolase (EC 2.2.1.2). Genes: tal (HNO88_002396, A0A7W7NXD4)
  D-sedoheptulose 7-phosphate + D-glyceraldehyde 3-phosphate = D-erythrose 4-phosphate + beta-D-fructose 6-phosphate [RHEA:17053]

Sub-pathway: D-ribulose 5-phosphate from D-glucose 6-phosphate (oxidative stage)
Step 1 of 3: glucose-6-phosphate dehydrogenase (NADP(+)) (EC 1.1.1.49); glucose-6-phosphate dehydrogenase [NAD(P)(+)] (EC 1.1.1.363). Genes: zwf (HNO88_002841, A0A7W7KB12)
  D-glucose 6-phosphate + NADP(+) = 6-phospho-D-glucono-1,5-lactone + NADPH + H(+) [RHEA:15841]
Step 2 of 3: 6-phosphogluconolactonase (EC 3.1.1.31). Genes: pgl (HNO88_002734, A0A7W7KAU3)
  6-phospho-D-glucono-1,5-lactone + H2O = 6-phospho-D-gluconate + H(+) [RHEA:12556]

Pathway: pentose phosphate pathway (carbohydrate degradation) in Novosphingobium chloroacetimidivorans.
